# RNA biosynthesis > DNA-dependent RNA polymerase complexes > RNA polymerase I complex > subunit NRPA11

Organism: Lotus japonicus
Source: MapMan bin assignment (MapMan store resource 543)

Genes assigned to this bin (2):
- lotjagi6g1v0284900
- lotjagi1g1v0525600

Identifier: 15.1.1.7
Parent bin: RNA biosynthesis > DNA-dependent RNA polymerase complexes > RNA polymerase I complex
